MapMan bin: Phytohormone action > salicylic acid > conjugation and degradation > UDP-dependent glycosyl transferase
Species: Cardamine hirsuta
Database: MapMan bin assignment (PLAZA 5.0)
Identifier: 11.8.3.3
Parent bin: Phytohormone action > salicylic acid > conjugation and degradation

Genes assigned to this bin (3):
- CARHR139000
- CARHR139010
- CARHR139020
